Polypeptide chain elongation in Pontibacter korlensis

Class: Protein biosynthesis. Proteins placed by automatic annotation (unreviewed entries).

Other members. Genes: efp (PKOR_17140, A0A0E3UYI5)
